# Vesicle trafficking > Golgi-ER retrograde trafficking > protein cargo receptor activities > membrane protein cargo receptor (RER1)

Organism: Cardamine hirsuta
Source: MapMan bin assignment (PLAZA 5.0)

Genes assigned to this bin (4):
- CARHR108770
- CARHR112550
- CARHR247480
- CARHR292950

Identifier: 22.2.2.5
Parent bin: Vesicle trafficking > Golgi-ER retrograde trafficking > protein cargo receptor activities
